Protoheme biosynthesis in Grimontia celer

Class: Porphyrin-containing compound metabolism. Proteins placed by automatic annotation (unreviewed entries).

Sub-pathway: protoheme from protoporphyrin-IX
Step 1 of 1: protoporphyrin ferrochelatase (EC 4.98.1.1); coproporphyrin ferrochelatase (EC 4.99.1.9). Genes: hemH (GCE9029_01825, A0A128F0W4)
  heme b + 2 H(+) = protoporphyrin IX + Fe(2+) [RHEA:22584]
  Fe-coproporphyrin III + 2 H(+) = coproporphyrin III + Fe(2+) [RHEA:49572]

Not placed at a step:
Other members. Genes: GCE9029_04684 (A0A128FDM8)
